# beta-Alanine metabolism - Rhodobacter xanthinilyticus
KEGG pathway rhp00410
Organism: Rhodobacter xanthinilyticus (Prokaryotes > Bacteria > Alphaproteobacteria > Rhodobacter)
Genes are placed on KEGG's reference pathway by orthology. The organism may not use every step.
Class: Metabolism > Metabolism of other amino acids

Pyrimidine degradation, uracil => beta-alanine, thymine => 3-aminoisobutanoate (module M00046, complete in this genome):
1. Uracil <=> 5,6-Dihydrouracil. 5,6-Dihydrouracil + NAD+ <=> Uracil + NADH + H+ (R00977, EC 1.3.1.1). Catalysed by dihydropyrimidine dehydrogenase (NAD+) subunit PreT: LPB142_11565; dihydropyrimidine dehydrogenase (NAD+) subunit PreA: LPB142_11560.
2. 5,6-Dihydrouracil <=> 3-Ureidopropionate. 5,6-Dihydrouracil + H2O <=> 3-Ureidopropionate (R02269, EC 3.5.2.2). Catalysed by dihydropyrimidinase: LPB142_11530.
3. 3-Ureidopropionate <=> beta-Alanine. 3-Ureidopropionate + H2O <=> beta-Alanine + CO2 + Ammonia (R00905, EC 3.5.1.6). Catalysed by beta-ureidopropionase / N-carbamoyl-L-amino-acid hydrolase: LPB142_11535.
4. New starting compound: Thymine => (R)-5,6-Dihydrothymine. (R)-5,6-Dihydrothymine + NAD+ <=> Thymine + NADH + H+ (R11026, EC 1.3.1.1). Catalysed by dihydropyrimidine dehydrogenase (NAD+) subunit PreT: LPB142_11565; dihydropyrimidine dehydrogenase (NAD+) subunit PreA: LPB142_11560.
5. (R)-5,6-Dihydrothymine => (R)-3-Ureidoisobutyrate. (R)-5,6-Dihydrothymine + H2O <=> (R)-3-Ureidoisobutyrate (R03055, EC 3.5.2.2). Catalysed by dihydropyrimidinase: LPB142_11530.
6. (R)-3-Ureidoisobutyrate => (R)-3-Amino-2-methylpropanoate. (R)-3-Ureidoisobutyrate + H2O <=> (R)-3-Amino-2-methylpropanoate + CO2 + Ammonia (R04666, EC 3.5.1.6). Catalysed by beta-ureidopropionase / N-carbamoyl-L-amino-acid hydrolase: LPB142_11535.

Further reactions:
* Propenoyl-CoA <=> 3-Hydroxypropionyl-CoA. 3-Hydroxypropionyl-CoA <=> Propenoyl-CoA + H2O (R03045, EC 4.2.1.17). Catalysed by 3-hydroxyacyl-CoA dehydrogenase / enoyl-CoA hydratase / 3-hydroxybutyryl-CoA epimerase: LPB142_03750.
* 3-Oxopropanoate => Acetyl-CoA. 3-Oxopropanoate + CoA + NAD+ <=> Acetyl-CoA + CO2 + NADH + H+ (R00705, EC 1.2.1.18, 1.2.1.27). Catalysed by malonate-semialdehyde dehydrogenase (acetylating) / methylmalonate-semialdehyde dehydrogenase: LPB142_10530.
* 3-Oxopropanoate => Acetyl-CoA. 3-Oxopropanoate + CoA + NADP+ <=> Acetyl-CoA + CO2 + NADPH + H+ (R00706, EC 1.2.1.18). Catalysed by malonate-semialdehyde dehydrogenase (acetylating) / methylmalonate-semialdehyde dehydrogenase: LPB142_10530.
* beta-Alanine <=> 3-Oxopropanoate. beta-Alanine + 2-Oxoglutarate <=> 3-Oxopropanoate + L-Glutamate (R00908, EC 2.6.1.19). Catalysed by 4-aminobutyrate aminotransferase: LPB142_03070.
* beta-Alanine => Pantothenate. ATP + (R)-Pantoate + beta-Alanine <=> AMP + Diphosphate + Pantothenate (R02473, EC 6.3.2.1). Catalysed by pantoate--beta-alanine ligase: LPB142_15080.
* 3-Aminopropanal => beta-Alanine. 3-Aminopropanal + NAD+ + H2O <=> beta-Alanine + NADH + H+ (R00904, EC 1.2.1.3). Catalysed by aldehyde dehydrogenase (NAD+): LPB142_02080, LPB142_03540, LPB142_07230, LPB142_07835.
* 4-Aminobutyraldehyde => 4-Aminobutanoate. 4-Aminobutyraldehyde + NAD+ + H2O <=> 4-Aminobutanoate + NADH + H+ (R02549, EC 1.2.1.19, 1.2.1.3). Catalysed by aldehyde dehydrogenase (NAD+): LPB142_02080, LPB142_03540, LPB142_07230, LPB142_07835; aminobutyraldehyde dehydrogenase: LPB142_07430.

Compounds on the reference map, across all species:
Acetyl-CoA; L-Aspartate; Malonyl-CoA; beta-Alanine; Propanoyl-CoA; Uracil; L-Histidine; 3-Oxopropanoate; Spermidine; 4-Aminobutanoate; Malonate; Carnosine; 5,6-Dihydrouracil; 4-Aminobutyraldehyde; Spermine; Propynoate; Pantothenate; Propenoyl-CoA; 1,3-Diaminopropane; 3-Hydroxypropanoate; N-Acetyl-beta-alanine; beta-Alanyl-N(pi)-methyl-L-histidine; beta-Alanyl-CoA; 3-Ureidopropionate; D-4'-Phosphopantothenate; Quinolinate; beta-Alanyl-L-arginine; beta-Alanyl-L-lysine; 3-Aminopropanal; 3-Hydroxypropionyl-CoA; beta-Nitropropanoate; 3-Aminopropiononitrile

Modules complete in this genome:
* Pyrimidine degradation, uracil => beta-alanine, thymine => 3-aminoisobutanoate (M00046)

Related pathways:
* Fatty acid biosynthesis; Pyrimidine metabolism; Alanine, aspartate and glutamate metabolism; Arginine and proline metabolism; Cyanoamino acid metabolism; Propanoate metabolism; Pantothenate and CoA biosynthesis
